L-arabinan degradation in Penicillium antarcticum

Class: Glycan metabolism. Proteins placed by automatic annotation (unreviewed entries).

Other members. Genes: PENANT_c057G02740 (A0A1V6PQF2), PENANT_c024G03678 (A0A1V6PY19), PENANT_c020G11509 (A0A1V6Q1E2), PENANT_c019G09211 (A0A1V6Q1J9), PENANT_c016G08955 (A0A1V6Q2M1), PENANT_c003G07304 (A0A1V6QHU2), PENANT_c002G00223 (A0A1V6QKQ5), PENANT_c001G02485 (A0A1V6QPC4)
